A KEGG organism pathway
Organism: Anaerosinus gibii (Prokaryotes > Bacteria > other Bacillota > Anaerosinus)
Derived from the reference map by orthology, which does not show that the pathway is active here.
Only part of this genome's gene assignments is listed here.

## Reaction sequence 1
(1) L-Aspartate => 4-Phospho-L-aspartate. ATP + L-Aspartate <=> ADP + 4-Phospho-L-aspartate (R00480, EC 2.7.2.4). Catalysed by aspartate kinase: dapG (P3F81_06090), P3F81_07160.
(2) 4-Phospho-L-aspartate => L-Aspartate 4-semialdehyde. L-Aspartate 4-semialdehyde + Orthophosphate + NADP+ <=> 4-Phospho-L-aspartate + NADPH + H+ (R02291, EC 1.2.1.11). Catalysed by aspartate-semialdehyde dehydrogenase: P3F81_06085.
(3) L-Aspartate 4-semialdehyde <=> L-Homoserine. L-Homoserine + NAD+ <=> L-Aspartate 4-semialdehyde + NADH + H+ (R01773, EC 1.1.1.3). Catalysed by homoserine dehydrogenase: P3F81_06730. Alternatively: L-Homoserine + NADP+ <=> L-Aspartate 4-semialdehyde + NADPH + H+ (R01775, EC 1.1.1.3). Catalysed by homoserine dehydrogenase: P3F81_06730.
(4) L-Homoserine => O-Phospho-L-homoserine. ATP + L-Homoserine <=> ADP + O-Phospho-L-homoserine (R01771, EC 2.7.1.39). Catalysed by homoserine kinase: thrB (P3F81_06725).
(5) O-Phospho-L-homoserine => L-Threonine. O-Phospho-L-homoserine + H2O <=> L-Threonine + Orthophosphate (R01466, EC 4.2.3.1). Catalysed by threonine synthase: thrC (P3F81_04940).

## Reaction sequence 2
(1) 3-Phospho-D-glycerate <=> 3-Phosphonooxypyruvate. 3-Phospho-D-glycerate + NAD+ <=> 3-Phosphonooxypyruvate + NADH + H+ (R01513, EC 1.1.1.95). Catalysed by D-3-phosphoglycerate dehydrogenase / 2-oxoglutarate reductase: serA (P3F81_00790).
(2) 3-Phosphonooxypyruvate <=> O-Phospho-L-serine. O-Phospho-L-serine + 2-Oxoglutarate <=> 3-Phosphonooxypyruvate + L-Glutamate (R04173, EC 2.6.1.52). Catalysed by phosphoserine aminotransferase: serC (P3F81_00785).
(3) O-Phospho-L-serine => L-Serine. O-Phospho-L-serine + H2O <=> L-Serine + Orthophosphate (R00582, EC 3.1.3.3). Catalysed by phosphoserine phosphatase: cobC (P3F81_06300).

## Further reactions
* Glycine <=> L-Serine. 5,10-Methylenetetrahydrofolate + Glycine + H2O <=> Tetrahydrofolate + L-Serine (R00945, EC 2.1.2.1). Catalysed by glycine hydroxymethyltransferase: P3F81_01140.
* L-Serine => Pyruvate. L-Serine <=> Pyruvate + Ammonia (R00220, EC 4.3.1.17, 4.3.1.19). Catalysed by L-serine dehydratase: sdaAA (P3F81_07280), sdaAB (P3F81_07285); threonine dehydratase: ilvA (P3F81_00450).
* Glycine <=> L-2-Amino-3-oxobutanoic acid. Acetyl-CoA + Glycine <=> CoA + L-2-Amino-3-oxobutanoic acid (R00371, EC 2.3.1.29). Catalysed by glycine C-acetyltransferase: bioF (P3F81_00090).
* L-Threonine => 2-Oxobutanoate. L-Threonine <=> 2-Oxobutanoate + Ammonia (R00996, EC 4.3.1.19). Catalysed by threonine dehydratase: ilvA.
* L-Serine <=> D-Serine (R00589, EC 5.1.1.10). Catalysed by amino-acid racemase: P3F81_02190.
* L-Serine => Phosphatidylserine. CDP-diacylglycerol + L-Serine <=> CMP + Phosphatidylserine (R01800, EC 2.7.8.8). Catalysed by CDP-diacylglycerol---serine O-phosphatidyltransferase: pssA (P3F81_05720).
* L-Serine => L-Tryptophan. L-Serine + Indoleglycerol phosphate <=> L-Tryptophan + D-Glyceraldehyde 3-phosphate + H2O (R02722, EC 4.2.1.20). Catalysed by tryptophan synthase alpha chain: trpA (P3F81_07405); tryptophan synthase beta chain: trpB (P3F81_07305), trpB (P3F81_07410).
* D-Glycerate <=> Hydroxypyruvate. D-Glycerate + NAD+ <=> Hydroxypyruvate + NADH + H+ (R01388, EC 1.1.1.29). Catalysed by glycerate dehydrogenase: P3F81_08345.
* D-Glycerate => 2-Phospho-D-glycerate. D-Glycerate + ATP <=> 2-Phospho-D-glycerate + ADP (R08572, EC 2.7.1.165). Catalysed by glycerate 2-kinase: P3F81_00840.
* 2-Phospho-D-glycerate <=> 3-Phospho-D-glycerate (R01518, EC 5.4.2.12). Catalysed by 2,3-bisphosphoglycerate-independent phosphoglycerate mutase: gpmI (P3F81_10505).

The pathway described above: Glycine, serine and threonine metabolism - Anaerosinus gibii
KEGG pathway sgbi00260
Class: Metabolism > Amino acid metabolism

Serine is derived from 3-phospho-D-glycerate, an intermediate of glycolysis, and glycine is derived from serine. Threonine is an essential amino acid, which animals cannot synthesize. In bacteria and plants, threonine is derived from aspartate.

## Modules complete in this genome
* Serine biosynthesis, glycerate-3P => serine (M00020)
* Threonine biosynthesis, aspartate => homoserine => threonine (M00018)
